A KEGG organism pathway
Organism: Akkermansia muciniphila (Prokaryotes > Bacteria > Verrucomicrobiota > Akkermansia)
The steps and any description are KEGG's general ones. This genome's genes are matched to them by orthology.

[Reactions]
* L-Glutamate => 4-Aminobutanoate. L-Glutamate <=> 4-Aminobutanoate + CO2 (R00261, EC 4.1.1.15). Catalysed by glutamate decarboxylase: Amuc_0372.
* L-Glutamate <=> Ammonia + 2-Oxoglutarate. L-Glutamate + NADP+ + H2O <=> 2-Oxoglutarate + Ammonia + NADPH + H+ (R00248, EC 1.4.1.13, 1.4.1.4). Catalysed by glutamate dehydrogenase (NADP+): Amuc_2051; glutamate synthase (NADPH) large chain: Amuc_1253.
* L-Glutamine + 2-Oxoglutarate => L-Glutamate. 2 L-Glutamate + NADP+ <=> L-Glutamine + 2-Oxoglutarate + NADPH + H+ (R00114, EC 1.4.1.13). Catalysed by glutamate synthase (NADPH) large chain: Amuc_1253.
* L-Glutamate => L-Glutamine. ATP + L-Glutamate + Ammonia <=> ADP + Orthophosphate + L-Glutamine (R00253, EC 6.3.1.2). Catalysed by glutamine synthetase: Amuc_1252, Amuc_1258.
* L-Glutamine => Ammonia + L-Glutamate. L-Glutamine + H2O <=> L-Glutamate + Ammonia (R00256, EC 3.5.1.2, 6.3.5.5). Catalysed by glutaminase: Amuc_0038; carbamoyl-phosphate synthase large subunit: Amuc_0615, Amuc_1251; carbamoyl-phosphate synthase small subunit: Amuc_1250; phosphoribosylformylglycinamidine synthase subunit PurQ / glutaminase: Amuc_0535.
* L-Glutamine => Carbamoyl phosphate. 2 ATP + L-Glutamine + HCO3- + H2O <=> 2 ADP + Orthophosphate + L-Glutamate + Carbamoyl phosphate (R00575, EC 6.3.5.5). Catalysed by carbamoyl-phosphate synthase large subunit: Amuc_0615, Amuc_1251; carbamoyl-phosphate synthase small subunit: Amuc_1250.
* L-Glutamine => 5-Phosphoribosylamine. 5-Phosphoribosylamine + Diphosphate + L-Glutamate <=> L-Glutamine + 5-Phospho-alpha-D-ribose 1-diphosphate + H2O (R01072, EC 2.4.2.14). Catalysed by amidophosphoribosyltransferase: Amuc_0458.
* (S)-1-Pyrroline-5-carboxylate <=> L-Glutamate. (S)-1-Pyrroline-5-carboxylate + NAD+ + 2 H2O <=> L-Glutamate + NADH + H+ (R00707, EC 1.2.1.88). Catalysed by RHH-type transcriptional regulator, proline utilization regulon repressor / proline dehydrogenase / delta 1-pyrroline-5-carboxylate dehydrogenase: Amuc_2066.
* (S)-1-Pyrroline-5-carboxylate <=> L-Glutamate. (S)-1-Pyrroline-5-carboxylate + NADP+ + 2 H2O <=> L-Glutamate + NADPH + H+ (R00708, EC 1.2.1.88). Catalysed by RHH-type transcriptional regulator, proline utilization regulon repressor / proline dehydrogenase / delta 1-pyrroline-5-carboxylate dehydrogenase: Amuc_2066.
* L-Aspartate <=> Oxaloacetate. L-Aspartate + 2-Oxoglutarate <=> Oxaloacetate + L-Glutamate (R00355, EC 2.6.1.1). Catalysed by aspartate aminotransferase: Amuc_1589.
* L-Aspartate => Oxaloacetate. L-Aspartate + H2O + Oxygen <=> Oxaloacetate + Ammonia + Hydrogen peroxide (R00357, EC 1.4.3.16). Catalysed by L-aspartate oxidase: Amuc_1079.
* L-Aspartate => N6-(1,2-Dicarboxyethyl)-AMP. GTP + IMP + L-Aspartate <=> GDP + Orthophosphate + N6-(1,2-Dicarboxyethyl)-AMP (R01135, EC 6.3.4.4). Catalysed by adenylosuccinate synthase: Amuc_2125.
* N6-(1,2-Dicarboxyethyl)-AMP => Fumarate. N6-(1,2-Dicarboxyethyl)-AMP <=> Fumarate + AMP (R01083, EC 4.3.2.2). Catalysed by adenylosuccinate lyase: Amuc_1941.
* L-Aspartate => N-Carbamoyl-L-aspartate. Carbamoyl phosphate + L-Aspartate <=> Orthophosphate + N-Carbamoyl-L-aspartate (R01397, EC 2.1.3.2). Catalysed by aspartate carbamoyltransferase catalytic subunit: Amuc_0112.
* L-Aspartate => N-(L-Arginino)succinate. ATP + L-Citrulline + L-Aspartate <=> AMP + Diphosphate + N-(L-Arginino)succinate (R01954, EC 6.3.4.5). Catalysed by argininosuccinate synthase: Amuc_0559.
* N-(L-Arginino)succinate => Fumarate. N-(L-Arginino)succinate <=> Fumarate + L-Arginine (R01086, EC 4.3.2.1). Catalysed by argininosuccinate lyase: Amuc_0841.

The pathway described above: Alanine, aspartate and glutamate metabolism - Akkermansia muciniphila
KEGG pathway amu00250
Class: Metabolism > Amino acid metabolism
